Clusters of the STRING functional association network
Organism: Glycine max
Each line gives the genes, then the name.

LOC100782776, A0A0R0FJM9, A0A0R0FX46, A0A0R0GE56, LOC100781873, A0A0R0IQG3, LOC100782672, A0A0R0JVF6, LOC100801318, LOC100803783, A0A368UIL6, C6SY99_SOYBN, C6SYN4_SOYBN, I1JP91_SOYBN, I1JQ84_SOYBN, I1JVU8_SOYBN, I1K4T1_SOYBN, I1K6W3_SOYBN, I1KC19_SOYBN, I1KHY2_SOYBN, I1KTC3_SOYBN, I1KUT8_SOYBN, I1LY46_SOYBN, I1M0C3_SOYBN, I1M273_SOYBN, I1M616_SOYBN, I1MKM3_SOYBN, I1MUC0_SOYBN, K7K0Q7_SOYBN, K7KL68_SOYBN, K7KNJ6_SOYBN, K7KYY0_SOYBN, K7LF92_SOYBN, K7LG47_SOYBN, K7MM40_SOYBN -> Mediator complex
LOC100782776, A0A0R0FJM9, A0A0R0FX46, A0A0R0GE56, LOC100781873, LOC100782672, LOC100803783, A0A368UIL6, C6SY99_SOYBN, C6SYN4_SOYBN, I1JP91_SOYBN, I1JQ84_SOYBN, I1JVU8_SOYBN, I1K4T1_SOYBN, I1KC19_SOYBN, I1KTC3_SOYBN, I1KUT8_SOYBN, I1LY46_SOYBN, I1M0C3_SOYBN, I1M273_SOYBN, I1M616_SOYBN, I1MKM3_SOYBN, I1MUC0_SOYBN, K7K0Q7_SOYBN, K7KL68_SOYBN, K7KNJ6_SOYBN, K7KYY0_SOYBN, K7LF92_SOYBN, K7LG47_SOYBN, K7MM40_SOYBN -> Mediator complex
LOC100782776, A0A0R0FJM9, A0A0R0FX46, A0A0R0GE56, LOC100781873, LOC100782672, LOC100803783, A0A368UIL6, C6SYN4_SOYBN, I1JP91_SOYBN, I1JQ84_SOYBN, I1K4T1_SOYBN, I1KC19_SOYBN, I1KTC3_SOYBN, I1KUT8_SOYBN, I1LY46_SOYBN, I1M616_SOYBN, I1MUC0_SOYBN, K7K0Q7_SOYBN, K7KL68_SOYBN, K7KNJ6_SOYBN, K7KYY0_SOYBN, K7LF92_SOYBN, K7LG47_SOYBN, K7MM40_SOYBN -> Mediator complex
LOC100782776, A0A0R0FJM9, A0A0R0FX46, A0A0R0GE56, LOC100803783, A0A368UIL6, C6SYN4_SOYBN, I1JP91_SOYBN, I1JQ84_SOYBN, I1K4T1_SOYBN, I1KC19_SOYBN, I1KTC3_SOYBN, I1KUT8_SOYBN, I1M616_SOYBN, I1MUC0_SOYBN, K7KL68_SOYBN, K7KNJ6_SOYBN, K7KYY0_SOYBN, K7LF92_SOYBN, K7MM40_SOYBN -> Mediator complex
LOC100782776, A0A0R0FJM9, A0A0R0GE56, C6SYN4_SOYBN, I1JP91_SOYBN, I1JQ84_SOYBN, I1KUT8_SOYBN, I1MUC0_SOYBN, K7KNJ6_SOYBN, K7KYY0_SOYBN, K7LF92_SOYBN -> Mixed, incl. Mediator complex, subunit Med17, and Mediator complex protein
C6SYN4_SOYBN, I1JQ84_SOYBN, I1MUC0_SOYBN, K7KYY0_SOYBN, K7LF92_SOYBN -> Mixed, incl. Mediator complex protein , and Mediator complex subunit 27
LOC100803783, I1K4T1_SOYBN, I1KC19_SOYBN, I1KTC3_SOYBN, K7KL68_SOYBN, K7MM40_SOYBN -> Mediator of RNA polymerase II transcription subunit 30, and Mediator of RNA polymerase II transcription subunit 28
A0A0R0G762, LOC100801369, A0A0R0GYN5, LOC100809442, A0A0R0JBC8, A0A0R0JCW2, A0A368UH97, I1KEH4_SOYBN, I1KLG6_SOYBN, I1LBV3_SOYBN, I1LS44_SOYBN, I1M285_SOYBN, I1MEE6_SOYBN, I1MGA8_SOYBN, I1N3I2_SOYBN, I1NFD3_SOYBN, I1NIJ7_SOYBN, K7L2P1_SOYBN, K7LLV8_SOYBN, K7M2N6_SOYBN, K7M7V6_SOYBN, K7ME72_SOYBN, K7MKH9_SOYBN, K7MU36_SOYBN, K7MUS2_SOYBN -> Tyrosinase copper-binding domain, and O-acyltransferase WSD1, C-terminal
A0A0R0G762, LOC100801369, A0A0R0GYN5, LOC100809442, A0A0R0JBC8, A0A0R0JCW2, A0A368UH97, I1KEH4_SOYBN, I1KLG6_SOYBN, I1M285_SOYBN, I1MEE6_SOYBN, I1MGA8_SOYBN, I1N3I2_SOYBN, I1NFD3_SOYBN, I1NIJ7_SOYBN, K7L2P1_SOYBN, K7LLV8_SOYBN, K7ME72_SOYBN, K7MKH9_SOYBN, K7MU36_SOYBN -> Tyrosinase copper-binding domain, and Complex 1 protein (LYR family)
LOC100801369, A0A0R0GYN5, A0A0R0JBC8, A0A0R0JCW2, I1KEH4_SOYBN, I1KLG6_SOYBN, I1M285_SOYBN, I1MEE6_SOYBN, I1N3I2_SOYBN, K7L2P1_SOYBN, K7MU36_SOYBN -> Polyphenol oxidase
LOC100801369, A0A0R0JCW2, I1KLG6_SOYBN, I1N3I2_SOYBN, K7L2P1_SOYBN, K7MU36_SOYBN -> Hemocyanin/hexamerin, and Polyphenol oxidase
A0A0R0FKY9, LOC100819609, C6SXM8_SOYBN, C6SYZ8_SOYBN, I1KHZ6_SOYBN, I1KZP9_SOYBN, I1MDJ2_SOYBN, I1MZN4_SOYBN, K7K910_SOYBN, K7MPL5_SOYBN -> Mixed, incl. Ribosomal protein L7A/L8, and Ribosomal protein L10e, conserved site
A0A0R0G762, A0A368UH97, I1MGA8_SOYBN, I1NFD3_SOYBN, K7MKH9_SOYBN -> Tyrosinase copper-binding domain, and Complex 1 protein (LYR family)
A0A0R0FKY9, C6SYZ8_SOYBN, I1MDJ2_SOYBN, I1MZN4_SOYBN, K7MPL5_SOYBN -> Mixed, incl. Ribosomal protein L10e, conserved site, and Ribosomal protein L13, eukaryotic/archaeal
A0A0R0G3K7, A0A0R0GKY8, A0A0R0KX45, I1NEQ1_SOYBN, K7LD74_SOYBN -> Mixed, incl. Protein PALE CRESS, and Munc13 homology 1
A0A0R0EX41, A0A0R0KIA2, LOC100795992, I1JIV7_SOYBN, I1JN43_SOYBN, I1LRT0_SOYBN, I1M415_SOYBN, I1MPH9_SOYBN, K7KEN6_SOYBN, K7LPQ2_SOYBN, K7M2U6_SOYBN, K7M2U7_SOYBN, K7M399_SOYBN, K7M9J8_SOYBN -> Protein of unknown function DUF604, and A Receptor for Ubiquitination Targets
LOC100819661, A0A0R0EN07, A0A0R0F4K0, A0A0R0FZE5, A0A0R0HW54, A0A0R0HZ77, A0A0R0IL71, A0A0R0IP41, A0A0R0IXD5, A0A0R0JPH2, A0A0R0KAM7, A0A0R0KJN4, LOC100797779, C6T2C8_SOYBN, I1JDH7_SOYBN, I1JWZ9_SOYBN, I1K8B0_SOYBN, I1KIC0_SOYBN, I1KKL0_SOYBN, I1KSW8_SOYBN, I1KUM3_SOYBN, I1L909_SOYBN, I1LEE1_SOYBN, I1LEZ1_SOYBN, I1LEZ2_SOYBN, I1LIX9_SOYBN, I1LIY1_SOYBN, I1LLB7_SOYBN, I1LZA1_SOYBN, I1M2L7_SOYBN, I1M5C8_SOYBN, I1MCZ0_SOYBN, I1MDN5_SOYBN, I1MHX6_SOYBN, I1ML74_SOYBN, I1MLH0_SOYBN, I1MU10_SOYBN, I1MUE2_SOYBN, I1N6D4_SOYBN, I1N7S9_SOYBN, I1NAC3_SOYBN, I1NEN3_SOYBN, I1NG31_SOYBN, I1NHR4_SOYBN, K7K2E5_SOYBN, K7KAZ2_SOYBN, K7KC35_SOYBN, K7KI56_SOYBN, K7KKQ1_SOYBN, K7KQU0_SOYBN, K7L087_SOYBN, K7LDQ2_SOYBN, K7LFR3_SOYBN, K7LJ63_SOYBN, K7LXN4_SOYBN, K7M070_SOYBN, K7MNJ0_SOYBN, K7MUS9_SOYBN, K7MW28_SOYBN, K7N398_SOYBN -> Mixed, incl. Nodulin-like, and Glycoside hydrolase family 10 domain
LOC100819661, A0A0R0EN07, A0A0R0F4K0, A0A0R0FZE5, A0A0R0HW54, A0A0R0HZ77, A0A0R0IL71, A0A0R0IP41, A0A0R0IXD5, A0A0R0KAM7, LOC100797779, C6T2C8_SOYBN, I1JDH7_SOYBN, I1JWZ9_SOYBN, I1K8B0_SOYBN, I1KIC0_SOYBN, I1KKL0_SOYBN, I1KSW8_SOYBN, I1KUM3_SOYBN, I1L909_SOYBN, I1LEE1_SOYBN, I1LEZ1_SOYBN, I1LEZ2_SOYBN, I1LIX9_SOYBN, I1LIY1_SOYBN, I1LLB7_SOYBN, I1LZA1_SOYBN, I1M2L7_SOYBN, I1M5C8_SOYBN, I1MCZ0_SOYBN, I1MDN5_SOYBN, I1MHX6_SOYBN, I1ML74_SOYBN, I1MLH0_SOYBN, I1MU10_SOYBN, I1N6D4_SOYBN, I1N7S9_SOYBN, I1NAC3_SOYBN, I1NG31_SOYBN, I1NHR4_SOYBN, K7K2E5_SOYBN, K7KAZ2_SOYBN, K7KC35_SOYBN, K7KI56_SOYBN, K7KKQ1_SOYBN, K7KQU0_SOYBN, K7L087_SOYBN, K7LDQ2_SOYBN, K7LFR3_SOYBN, K7LXN4_SOYBN, K7M070_SOYBN, K7MNJ0_SOYBN, K7MUS9_SOYBN, K7MW28_SOYBN, K7N398_SOYBN -> Mixed, incl. Nodulin-like, and Glycoside hydrolase family 10 domain
A0A0R0EN07, A0A0R0F4K0, A0A0R0FZE5, A0A0R0HW54, A0A0R0HZ77, A0A0R0IL71, A0A0R0IP41, A0A0R0IXD5, A0A0R0KAM7, LOC100797779, C6T2C8_SOYBN, I1JDH7_SOYBN, I1JWZ9_SOYBN, I1K8B0_SOYBN, I1KIC0_SOYBN, I1KKL0_SOYBN, I1KSW8_SOYBN, I1KUM3_SOYBN, I1L909_SOYBN, I1LEE1_SOYBN, I1LEZ1_SOYBN, I1LIX9_SOYBN, I1LIY1_SOYBN, I1LLB7_SOYBN, I1M2L7_SOYBN, I1M5C8_SOYBN, I1MCZ0_SOYBN, I1MDN5_SOYBN, I1MHX6_SOYBN, I1ML74_SOYBN, I1MLH0_SOYBN, I1MU10_SOYBN, I1N6D4_SOYBN, I1N7S9_SOYBN, I1NAC3_SOYBN, I1NG31_SOYBN, I1NHR4_SOYBN, K7K2E5_SOYBN, K7KAZ2_SOYBN, K7KC35_SOYBN, K7KI56_SOYBN, K7KKQ1_SOYBN, K7KQU0_SOYBN, K7L087_SOYBN, K7LDQ2_SOYBN, K7LFR3_SOYBN, K7LXN4_SOYBN, K7MNJ0_SOYBN, K7MW28_SOYBN, K7N398_SOYBN -> Mixed, incl. Glycoside hydrolase family 10 domain, and Nodulin-like
A0A0R0EN07, A0A0R0F4K0, A0A0R0FZE5, A0A0R0HW54, A0A0R0HZ77, A0A0R0IL71, A0A0R0IP41, A0A0R0IXD5, A0A0R0KAM7, C6T2C8_SOYBN, I1JDH7_SOYBN, I1JWZ9_SOYBN, I1K8B0_SOYBN, I1KIC0_SOYBN, I1KKL0_SOYBN, I1KSW8_SOYBN, I1KUM3_SOYBN, I1LEE1_SOYBN, I1LIX9_SOYBN, I1LIY1_SOYBN, I1LLB7_SOYBN, I1M2L7_SOYBN, I1M5C8_SOYBN, I1MCZ0_SOYBN, I1MDN5_SOYBN, I1MHX6_SOYBN, I1ML74_SOYBN, I1MLH0_SOYBN, I1MU10_SOYBN, I1N6D4_SOYBN, I1N7S9_SOYBN, I1NAC3_SOYBN, I1NG31_SOYBN, I1NHR4_SOYBN, K7K2E5_SOYBN, K7KAZ2_SOYBN, K7KC35_SOYBN, K7KI56_SOYBN, K7KKQ1_SOYBN, K7KQU0_SOYBN, K7LDQ2_SOYBN, K7LFR3_SOYBN, K7LXN4_SOYBN, K7MNJ0_SOYBN, K7MW28_SOYBN -> Mixed, incl. Glycoside hydrolase family 10 domain, and snRNA processing
A0A0R0EN07, A0A0R0F4K0, A0A0R0FZE5, A0A0R0HW54, A0A0R0HZ77, A0A0R0IL71, A0A0R0IP41, A0A0R0IXD5, A0A0R0KAM7, C6T2C8_SOYBN, I1JDH7_SOYBN, I1K8B0_SOYBN, I1KIC0_SOYBN, I1KKL0_SOYBN, I1KSW8_SOYBN, I1KUM3_SOYBN, I1LEE1_SOYBN, I1LIX9_SOYBN, I1LIY1_SOYBN, I1LLB7_SOYBN, I1M2L7_SOYBN, I1M5C8_SOYBN, I1MCZ0_SOYBN, I1MDN5_SOYBN, I1MHX6_SOYBN, I1ML74_SOYBN, I1MLH0_SOYBN, I1MU10_SOYBN, I1N6D4_SOYBN, I1NG31_SOYBN, I1NHR4_SOYBN, K7K2E5_SOYBN, K7KAZ2_SOYBN, K7KI56_SOYBN, K7KKQ1_SOYBN, K7KQU0_SOYBN, K7LDQ2_SOYBN, K7LXN4_SOYBN, K7MNJ0_SOYBN, K7MW28_SOYBN -> Mixed, incl. Glycoside hydrolase family 10 domain, and snRNA processing
A0A0R0EN07, A0A0R0F4K0, A0A0R0FZE5, A0A0R0HW54, A0A0R0HZ77, A0A0R0IL71, A0A0R0IP41, A0A0R0IXD5, A0A0R0KAM7, C6T2C8_SOYBN, I1JDH7_SOYBN, I1K8B0_SOYBN, I1KKL0_SOYBN, I1KSW8_SOYBN, I1KUM3_SOYBN, I1LEE1_SOYBN, I1LIX9_SOYBN, I1LIY1_SOYBN, I1LLB7_SOYBN, I1M2L7_SOYBN, I1M5C8_SOYBN, I1MCZ0_SOYBN, I1MDN5_SOYBN, I1MHX6_SOYBN, I1ML74_SOYBN, I1N6D4_SOYBN, I1NG31_SOYBN, I1NHR4_SOYBN, K7K2E5_SOYBN, K7KAZ2_SOYBN, K7KI56_SOYBN, K7KQU0_SOYBN, K7LDQ2_SOYBN, K7LXN4_SOYBN, K7MNJ0_SOYBN -> Mixed, incl. Glycoside hydrolase family 10 domain, and snRNA processing
A0A0R0EN07, A0A0R0F4K0, A0A0R0FZE5, A0A0R0HW54, A0A0R0HZ77, A0A0R0IP41, A0A0R0KAM7, C6T2C8_SOYBN, I1JDH7_SOYBN, I1K8B0_SOYBN, I1KKL0_SOYBN, I1KSW8_SOYBN, I1KUM3_SOYBN, I1LEE1_SOYBN, I1LIX9_SOYBN, I1LIY1_SOYBN, I1LLB7_SOYBN, I1M5C8_SOYBN, I1MCZ0_SOYBN, I1ML74_SOYBN, I1N6D4_SOYBN, I1NG31_SOYBN, I1NHR4_SOYBN, K7K2E5_SOYBN, K7KAZ2_SOYBN, K7KI56_SOYBN, K7KQU0_SOYBN, K7LDQ2_SOYBN, K7LXN4_SOYBN, K7MNJ0_SOYBN -> Mixed, incl. Glycoside hydrolase family 10 domain, and snRNA processing
A0A0R0EN07, A0A0R0FZE5, A0A0R0HW54, A0A0R0HZ77, A0A0R0IP41, A0A0R0KAM7, C6T2C8_SOYBN, I1JDH7_SOYBN, I1K8B0_SOYBN, I1KKL0_SOYBN, I1KSW8_SOYBN, I1KUM3_SOYBN, I1LEE1_SOYBN, I1LIX9_SOYBN, I1LLB7_SOYBN, I1M5C8_SOYBN, I1MCZ0_SOYBN, I1ML74_SOYBN, I1N6D4_SOYBN, I1NHR4_SOYBN, K7KAZ2_SOYBN, K7KI56_SOYBN, K7KQU0_SOYBN, K7LXN4_SOYBN, K7MNJ0_SOYBN -> Mixed, incl. Glycoside hydrolase family 10 domain, and Integrator complex
A0A0R0EN07, A0A0R0FZE5, A0A0R0HW54, A0A0R0IP41, A0A0R0KAM7, C6T2C8_SOYBN, I1JDH7_SOYBN, I1KKL0_SOYBN, I1KSW8_SOYBN, I1KUM3_SOYBN, I1LLB7_SOYBN, I1M5C8_SOYBN, I1MCZ0_SOYBN, I1ML74_SOYBN, I1N6D4_SOYBN, I1NHR4_SOYBN, K7KAZ2_SOYBN, K7KQU0_SOYBN, K7LXN4_SOYBN, K7MNJ0_SOYBN -> Mixed, incl. Integrator complex, and Integrator complex subunit 3
A0A0R0HW54, A0A0R0IP41, A0A0R0KAM7, C6T2C8_SOYBN, I1JDH7_SOYBN, I1KKL0_SOYBN, I1KSW8_SOYBN, I1KUM3_SOYBN, I1LLB7_SOYBN, I1ML74_SOYBN, I1N6D4_SOYBN, I1NHR4_SOYBN, K7KAZ2_SOYBN, K7KQU0_SOYBN, K7LXN4_SOYBN -> Mixed, incl. Integrator complex, and Integrator complex subunit 3
A0A0R0HW54, A0A0R0KAM7, C6T2C8_SOYBN, I1JDH7_SOYBN, I1KKL0_SOYBN, I1LLB7_SOYBN, I1ML74_SOYBN, I1N6D4_SOYBN, I1NHR4_SOYBN, K7LXN4_SOYBN -> Mixed, incl. Integrator complex, and Integrator complex subunit 3
I1JDH7_SOYBN, I1KKL0_SOYBN, I1LLB7_SOYBN, I1NHR4_SOYBN, K7LXN4_SOYBN -> Integrator complex, and Integrator complex subunit 3
A0A0R0JPH2, A0A0R0KJN4, I1MUE2_SOYBN, I1NEN3_SOYBN, K7LJ63_SOYBN -> Zinc-binding domain, present in Dystrophin, CREB-binding protein., and Leucine Rich Repeat
I1JAJ0_SOYBN, I1LG27_SOYBN, I1NHJ1_SOYBN, K7L752_SOYBN, K7LKK1_SOYBN -> Protein of unknown function, DUF604, and Zinc finger, double-stranded RNA binding
GLYMA_U001100, GLYMA_U044000, GLYMA_U043700, A0A0R0EIJ1, A0A0R0EJL2, A0A0R0EL97, A0A0R0EQ84, LOC121174487, A0A0R0EUS4, A0A0R0EV96, LOC100500607, A0A0R0F1W9, A0A0R0F9Y8, A0A0R0FEN8, A0A0R0FFE3, A0A0R0FXI1, A0A0R0GC72, LOC100803120, LOC106799423, A0A0R0KCA2, A0A0R0KMN8, A0A0R0KTL4, A0A0R0L3Y3, LOC102668301, C6TLU1_SOYBN, I1JPE3_SOYBN, I1JPE4_SOYBN, I1JQC8_SOYBN, I1KFC9_SOYBN, I1KJA8_SOYBN, I1L5N4_SOYBN, I1LBB3_SOYBN, I1LK59_SOYBN, I1LLZ6_SOYBN, I1LYW2_SOYBN, I1M0V4_SOYBN, I1M441_SOYBN, I1M7E3_SOYBN, I1MKX0_SOYBN, I1MQQ3_SOYBN, I1MYR4_SOYBN, GLYMA_U043900, I1N8D1_SOYBN, I1NG16_SOYBN, K7KB30_SOYBN, K7KQX4_SOYBN, K7L200_SOYBN, K7L775_SOYBN, K7L7D2_SOYBN, K7LS56_SOYBN, K7LVW3_SOYBN, K7MF26_SOYBN, ZFP6 -> Mixed, incl. BTB/POZ and MATH domain-containing protein 1-6, and Protein SENSITIVE TO PROTON RHIZOTOXICITY 1/2
GLYMA_U001100, GLYMA_U044000, GLYMA_U043700, A0A0R0EIJ1, A0A0R0EJL2, A0A0R0EL97, A0A0R0EQ84, LOC121174487, A0A0R0EUS4, A0A0R0EV96, LOC100500607, A0A0R0F1W9, A0A0R0F9Y8, A0A0R0FEN8, A0A0R0FFE3, A0A0R0FXI1, A0A0R0GC72, LOC100803120, A0A0R0KCA2, A0A0R0KMN8, A0A0R0KTL4, A0A0R0L3Y3, LOC102668301, C6TLU1_SOYBN, I1JPE3_SOYBN, I1JQC8_SOYBN, I1KFC9_SOYBN, I1KJA8_SOYBN, I1LBB3_SOYBN, I1LK59_SOYBN, I1LYW2_SOYBN, I1M0V4_SOYBN, I1M441_SOYBN, I1MKX0_SOYBN, I1MQQ3_SOYBN, I1MYR4_SOYBN, GLYMA_U043900, I1N8D1_SOYBN, I1NG16_SOYBN, K7KQX4_SOYBN, K7L200_SOYBN, K7L7D2_SOYBN, K7LS56_SOYBN, K7LVW3_SOYBN, K7MF26_SOYBN, ZFP6 -> Mixed, incl. BTB/POZ and MATH domain-containing protein 1-6, and Protein SENSITIVE TO PROTON RHIZOTOXICITY 1/2
LOC102663945, A0A0R0KPY3, C6SXB4_SOYBN, I1L1F3_SOYBN, RLA0_SOYBN -> Mixed, incl. 60S acidic ribosomal protein P0, and Ribosomal L30 N-terminal domain
GLYMA_U001100, GLYMA_U044000, GLYMA_U043700, A0A0R0EIJ1, A0A0R0EJL2, A0A0R0EL97, A0A0R0EQ84, LOC121174487, A0A0R0EUS4, A0A0R0EV96, LOC100500607, A0A0R0F1W9, A0A0R0F9Y8, A0A0R0FEN8, A0A0R0FXI1, A0A0R0GC72, LOC100803120, A0A0R0KCA2, A0A0R0KMN8, A0A0R0KTL4, A0A0R0L3Y3, LOC102668301, C6TLU1_SOYBN, I1JQC8_SOYBN, I1KFC9_SOYBN, I1LBB3_SOYBN, I1LK59_SOYBN, I1LYW2_SOYBN, I1M0V4_SOYBN, I1M441_SOYBN, I1MKX0_SOYBN, I1MQQ3_SOYBN, I1MYR4_SOYBN, GLYMA_U043900, I1N8D1_SOYBN, I1NG16_SOYBN, K7KQX4_SOYBN, K7L200_SOYBN, K7L7D2_SOYBN, K7LS56_SOYBN, K7MF26_SOYBN -> Mixed, incl. BTB/POZ and MATH domain-containing protein 1-6, and Protein SENSITIVE TO PROTON RHIZOTOXICITY 1/2
GLYMA_U043700, A0A0R0EIJ1, A0A0R0EJL2, A0A0R0EUS4, LOC100803120, I1LYW2_SOYBN, I1MYR4_SOYBN, GLYMA_U043900, I1NG16_SOYBN, K7KQX4_SOYBN, K7LS56_SOYBN, K7MF26_SOYBN -> Protein SENSITIVE TO PROTON RHIZOTOXICITY 1/2, and BTB/POZ and MATH domain-containing protein 1-6
GLYMA_U043700, A0A0R0EIJ1, LOC100803120, GLYMA_U043900, K7KQX4_SOYBN, K7LS56_SOYBN -> Protein SENSITIVE TO PROTON RHIZOTOXICITY 1/2, and BTB/POZ domain
LOC121174487, A0A0R0KTL4, I1LK59_SOYBN, I1MKX0_SOYBN, I1N8D1_SOYBN, K7L200_SOYBN -> Mixed, incl. BPM, C-terminal, and BTB And C-terminal Kelch
LOC106799423, I1LLZ6_SOYBN, I1M7E3_SOYBN, K7KB30_SOYBN, K7L775_SOYBN -> BPM, C-terminal, and Protein of unknown function DUF1191
A0A0R0EIF6, A0A0R0FF65, I1JFC7_SOYBN, I1JNR6_SOYBN, I1JRB5_SOYBN, I1KAS8_SOYBN, I1M4M2_SOYBN, I1N9E8_SOYBN, I1NBY8_SOYBN, I1NCL9_SOYBN, K7LVG2_SOYBN -> Mixed, incl. BPM, C-terminal, and Seven in absentia protein family
I1JFC7_SOYBN, I1JNR6_SOYBN, I1JRB5_SOYBN, I1KAS8_SOYBN, I1M4M2_SOYBN, I1NCL9_SOYBN -> BPM, C-terminal, and Seven in absentia protein family
